L-valine biosynthesis in Fimbriiglobus ruber

Class: Amino-acid biosynthesis. Proteins placed by automatic annotation (unreviewed entries).

Sub-pathway: L-valine from pyruvate
Step 1 of 4: acetolactate synthase (EC 2.2.1.6). Genes: FRUB_04964 (A0A225DI14), FRUB_02324 (A0A225DSJ3)
  2 pyruvate + H(+) = (2S)-2-acetolactate + CO2 [RHEA:25249]
Step 3 of 4: dihydroxy-acid dehydratase (EC 4.2.1.9). Genes: ilvD (FRUB_01504, A0A225DVW5)
  (2R)-2,3-dihydroxy-3-methylbutanoate = 3-methyl-2-oxobutanoate + H2O [RHEA:24809]
  (2R,3R)-2,3-dihydroxy-3-methylpentanoate = (S)-3-methyl-2-oxopentanoate + H2O [RHEA:27694]
Step 4 of 4: branched-chain-amino-acid transaminase (EC 2.6.1.42). Genes: ilvE (FRUB_08836, A0A225D5M5)
  L-valine + 2-oxoglutarate = 3-methyl-2-oxobutanoate + L-glutamate [RHEA:24813]
  L-leucine + 2-oxoglutarate = 4-methyl-2-oxopentanoate + L-glutamate [RHEA:18321]
  L-isoleucine + 2-oxoglutarate = (S)-3-methyl-2-oxopentanoate + L-glutamate [RHEA:24801]

Not placed at a step:
Other members. Genes: FRUB_09646 (A0A225D597)
